# Photosynthesis > photophosphorylation > photosystem II > repair and reassembly cycle > assembly factor (LQY1)

Organism: Allium sativum
Source: MapMan bin assignment (PLAZA 5.0)

Genes assigned to this bin (1):
- Asa1G01499

Identifier: 1.1.1.4.9
Parent bin: Photosynthesis > photophosphorylation > photosystem II > repair and reassembly cycle
